# Protein modification > lipidation > N-terminal myristoylation

Organism: Beta vulgaris subsp. vulgaris
Source: MapMan bin assignment (MapMan store resource 534)

Protein modification > lipidation > N-terminal myristoylation > N-myristoyltransferase (2):
- bv3_050140_hcdt
- bv_027260_azss

Identifier: 18.3.1
Parent bin: Protein modification > lipidation
Child terms with annotated genes: Protein modification > lipidation > N-terminal myristoylation > N-myristoyltransferase (2)
